Organism: Mycobacterium gastri. Proteins placed by automatic annotation (unreviewed entries).

Sub-pathway: (S)-malate from isocitrate
Step 2 of 2: malate synthase (EC 2.3.3.9). Genes: glcB (AWC07_02315, A0A1X1VWD5)
  glyoxylate + acetyl-CoA + H2O = (S)-malate + CoA + H(+) [RHEA:18181]

Pathway: glyoxylate cycle (carbohydrate metabolism) in Mycobacterium gastri.
